Pathway: Quorum sensing - Vibrio rotiferianus
KEGG pathway vro02024
Organism: Vibrio rotiferianus (Prokaryotes > Bacteria > other Gammaproteobacteria > Vibrio)
Projected from a reference pathway through KEGG orthologs, so not all of it need apply to this organism.
Class: Cellular Processes > Cellular community - prokaryotes

[Interactions and regulation (reference wiring, genes placed by orthology)]
BSZ04_10830 [luxS] is linked to the complex of BSZ04_01770 [luxQ] + BSZ04_01775 [luxP] via AI-2.
The complex of BSZ04_01770 [luxQ] + BSZ04_01775 [luxP] activates BSZ04_12970 [luxU] by phosphorylation.
BSZ04_12970 [luxU] activates BSZ04_12965 [luxO] by phosphorylation.
BSZ04_17345 [ainS] is linked to BSZ04_17350 [luxN] via N-(3-Hydroxybutanoyl)-L-homoserine lactone.
BSZ04_17350 [luxN] activates BSZ04_12970 [luxU] by phosphorylation.
BSZ04_07470 [cqsA] is linked to BSZ04_07465 [cqsS] via CAI-1.
BSZ04_07465 [cqsS] activates BSZ04_12970 [luxU] by phosphorylation.
BSZ04_09550 [aphA] represses expression of BSZ04_10935 [hapR].
BSZ04_10830 [luxS] is linked to R-THMF (relation type not given).
BSZ04_09405 [crp] induces expression of BSZ04_06430 [zur]/BSZ04_09710 [zur].

[Genes]
BSZ04_10830: S-ribosylhomocysteine lyase [K07173; EC 4.4.1.21]
BSZ04_01775: ABC transporter substrate-binding protein [K10910]
BSZ04_01770: ATPase [K10909; EC 2.7.13.3, 3.1.3.-]
BSZ04_17345: hypothetical protein [K13062; EC 2.3.1.184]
BSZ04_17350: hybrid sensor histidine kinase/response regulator [K15850; EC 2.7.13.3, 3.1.3.-]
BSZ04_07470: CAI-1 autoinducer synthase [K10915; EC 2.3.-.-]
BSZ04_07465: hybrid sensor histidine kinase/response regulator [K10916; EC 2.7.13.3, 3.1.3.-]
BSZ04_12970: phosphorelay protein LuxU [K10911]
BSZ04_12965: sigma-54-dependent Fis family transcriptional regulator [K10912]
BSZ04_09305: RNA chaperone Hfq [K03666]
BSZ04_10935: LuxR family transcriptional regulator [K10913]
BSZ04_09550: transcriptional regulator [K10917]
BSZ04_17310: anthranilate synthase component I [K01657; EC 4.1.3.27]
BSZ04_17315: anthranilate synthase component II [K01658; EC 4.1.3.27]
BSZ04_07125: 3-deoxy-7-phosphoheptulonate synthase [K01626; EC 2.5.1.54]
BSZ04_15975: 3-deoxy-7-phosphoheptulonate synthase [K01626; EC 2.5.1.54]
BSZ04_20775: 3-deoxy-7-phosphoheptulonate synthase [K01626; EC 2.5.1.54]
BSZ04_16950: amino acid transporter [K20265]
BSZ04_11380: AMP-dependent synthetase [K01897; EC 6.2.1.3]
BSZ04_18010: long-chain-fatty-acid--CoA ligase [K01897; EC 6.2.1.3]
BSZ04_19050: long-chain-fatty-acid--CoA ligase [K01897; EC 6.2.1.3]
BSZ04_21525: long-chain fatty acid--CoA ligase [K01897; EC 6.2.1.3]
BSZ04_09405: transcriptional regulator Crp [K10914]
BSZ04_06430: transcriptional repressor [K09823]
BSZ04_09710: transcriptional repressor [K09823]
BSZ04_04055: GTP cyclohydrolase II [K01497; EC 3.5.4.25]
BSZ04_17105: GTP cyclohydrolase [K01497; EC 3.5.4.25]
BSZ04_20115: riboflavin biosynthesis protein RibD [K11752; EC 3.5.4.26, 1.1.1.193]
BSZ04_13005: oligopeptide ABC transporter substrate-binding protein OppA [K15580]
oppB (BSZ04_13010): oligopeptide transporter permease [K15581]
BSZ04_13015: peptide ABC transporter permease [K15582]
BSZ04_05860: microcin C ABC transporter ATP-binding protein [K10823]
BSZ04_13020: oligopeptide ABC transporter ATP-binding protein OppD [K15583]
BSZ04_13025: oligopeptide ABC transporter ATP-binding protein OppF [K10823]
BSZ04_04530: peptide ABC transporter substrate-binding protein [K02035]
BSZ04_11100: peptide ABC transporter substrate-binding protein [K02035]
BSZ04_23000: nickel/dipeptide/oligopeptide ABC transporter substrate-binding protein [K02035]
BSZ04_04535: peptide ABC transporter permease [K02033]
BSZ04_11095: peptide ABC transporter permease [K02033]
BSZ04_22995: ABC transporter permease [K02033]
BSZ04_04540: peptide ABC transporter permease [K02034]
BSZ04_11090: peptide ABC transporter permease [K02034]
BSZ04_22990: ABC transporter permease [K02034]
BSZ04_04045: sugar ABC transporter ATP-binding protein [K02031]
BSZ04_04545: sugar ABC transporter ATP-binding protein [K02031]
BSZ04_11085: sugar ABC transporter ATP-binding protein [K02031]
BSZ04_23005: ABC transporter ATP-binding protein [K02031]
BSZ04_04040: dipeptide/oligopeptide/nickel ABC transporter ATP-binding protein [K02032]
BSZ04_04550: ABC transporter ATP-binding protein [K02032]
BSZ04_11080: ABC transporter ATP-binding protein [K02032]
BSZ04_23345: membrane protein insertase YidC [K03217]
BSZ04_03025: peptidase S8 [K14645; EC 3.4.21.-]
BSZ04_24245: preprotein translocase subunit SecE [K03073]
BSZ04_11200: preprotein translocase subunit SecG [K03075]
BSZ04_21870: preprotein translocase subunit SecY [K03076]
BSZ04_20515: preprotein translocase subunit YajC [K03210]
BSZ04_21150: preprotein translocase subunit SecA [K03070; EC 7.4.2.8]
BSZ04_23995: signal recognition particle-docking protein FtsY [K03110]
BSZ04_09170: protein-export chaperone SecB [K03071]
BSZ04_10845: signal recognition particle protein [K03106; EC 3.6.5.4]
